A KEGG organism pathway
Organism: Mustela lutreola (European mink) (Eukaryotes > Animals > Mammals > Carnivora)
Derived from the reference map by orthology, which does not show that the pathway is active here.

## Interactions and regulation (reference wiring, genes placed by orthology)
  Key: -> activation, -| inhibition, => induced expression, =| repressed expression, --- binding, -+- dissociation, ..> indirect effect, -/- lost interaction, ... state change.
  Saccharin sodium anhydrous/Acesulfame potassium (NF)/Cyclamate -> the complex of TAS1R3 + TAS1R2
  the complex of TAS1R3 + TAS1R2 -> GNAT3/GNB3/GNG13
  GNAT3/GNB3/GNG13 -> PLCB1 group (PLCB1, PLCB4, PLCB3, PLCB2); PDE1A/PDE1C/PDE1B
  PLCB1 group -> D-myo-Inositol 1,4,5-trisphosphate
  D-myo-Inositol 1,4,5-trisphosphate -> ITPR3
  Sucrose/D-Fructose/D-Glucose -> the complex of TAS1R3 + TAS1R2
  D-Phenylalanine/D-Alanine/D-Serine -> the complex of TAS1R3 + TAS1R2
  ADCY4/ADCY6/ADCY8 -> 3',5'-Cyclic AMP
  3',5'-Cyclic AMP -> PRKACB/PRKACA
  TAS1R2 --- TAS1R3
  Calcium cation -> TRPM5
  GMP -> GRM1/GRM4; the complex of TAS1R1 + TAS1R3
  the complex of TAS1R1 + TAS1R3 -> GNAT3/GNB3/GNG13
  IMP -> GRM1/GRM4; the complex of TAS1R1 + TAS1R3
  L-Glutamate -> GRM1/GRM4; the complex of TAS1R1 + TAS1R3
  TAS1R1 --- TAS1R3
  Acetylcholine -> CHRM3
  ATP -> P2RX2; P2RX3; P2RY1; P2RY4
  Hydrochloric acid -> PKD2L1
  Citrate -> PKD2L1
  (S)-Malate -> PKD2L1
  4-Aminobutanoate -> GABBR2/GABBR1; GABRA3 group (GABRA3, GABRA4, GABRA2, GABRA6, GABRA1, GABRA5)
  Serotonin -> HTR1D group (HTR1D, HTR1F, HTR1A, HTR1E, HTR1B)
  Serotonin -> HTR3B/131824803 [HTR3]/131824804 [HTR3] (binding/association)

## Genes
  ENTPD2 (131813073): ectonucleoside triphosphate diphosphohydrolase 2 isoform X1 [K01509; EC 3.6.1.-]
  CHRM3 (131829017): muscarinic acetylcholine receptor M3 [K04131]
  HTR1D (131809914): 5-hydroxytryptamine receptor 1D [K04153]
  HTR1F (131825233): 5-hydroxytryptamine receptor 1F [K04153]
  HTR1A (131832279): 5-hydroxytryptamine receptor 1A [K04153]
  HTR1E (131833626): 5-hydroxytryptamine receptor 1E [K04153]
  HTR1B (131833672): 5-hydroxytryptamine receptor 1B [K04153]
  P2RY1 (131824971): P2Y purinoceptor 1 [K04270]
  P2RY4 (131821981): P2Y purinoceptor 4 [K04271]
  CACNA1A (131823608): voltage-dependent P/Q-type calcium channel subunit alpha-1A isoform X1 [K04344]
  PRKACB (131808844): cAMP-dependent protein kinase catalytic subunit beta isoform X1 [K04345; EC 2.7.11.11]
  PRKACA (131823635): cAMP-dependent protein kinase catalytic subunit alpha isoform X1 [K04345; EC 2.7.11.11]
  GNG13 (131820002): guanine nucleotide-binding protein G(I)/G(S)/G(O) subunit gamma-13 [K04547]
  GRM1 (131833708): metabotropic glutamate receptor 1 isoform X1 [K04603]
  GRM4 (131834225): metabotropic glutamate receptor 4 isoform X1 [K04607]
  GABBR2 (131812836): gamma-aminobutyric acid type B receptor subunit 2 [K04615]
  GABBR1 (131834858): gamma-aminobutyric acid type B receptor subunit 1 isoform X1 [K04615]
  TAS1R1 (131810380): taste receptor type 1 member 1 [K04624]
  TAS1R2 (131810227): LOW QUALITY PROTEIN: taste receptor type 1 member 2 [K04625]
  TAS1R3 (131809299): taste receptor type 1 member 3 [K04626]
  131824803: 5-hydroxytryptamine receptor 3C-like [K04819]
  131824804: LOW QUALITY PROTEIN: 5-hydroxytryptamine receptor 3C-like [K04819]
  HTR3B (131836106): 5-hydroxytryptamine receptor 3B isoform X1 [K04819]
  SCNN1A (131838433): amiloride-sensitive sodium channel subunit alpha [K04824]
  SCNN1B (131819534): amiloride-sensitive sodium channel subunit beta [K04825]
  SCNN1G (131819604): amiloride-sensitive sodium channel subunit gamma [K04827]
  131816366: acid-sensing ion channel 2 [K04828]
  131827147: voltage-gated sodium channel type II alpha [K04834]
  131827148: voltage-gated sodium channel type III alpha [K04836]
  SCN9A (131827141): voltage-gated sodium channel type IX alpha [K04841]
  CACNA1C (131838359): voltage-dependent L-type calcium channel subunit alpha-1C isoform X1 [K04850]
  KCNK5 (131833924): potassium channel subfamily K member 5 [K04916]
  HCN4 (131835802): hyperpolarization activated cyclic nucleotide-gated potassium channel 4 [K04957]
  ITPR3 (131834230): inositol 1,4,5-trisphosphate receptor type 3 isoform X1 [K04960]
  TRPM5 (131817545): transient receptor potential cation channel subfamily M member 5 [K04980]
  PKD2L1 (131828546): polycystin 2L1 [K04990]
  GABRA3 (131821743): gamma-aminobutyric acid receptor subunit alpha-3 isoform X1 [K05175]
  GABRA4 (131824394): gamma-aminobutyric acid receptor subunit alpha-4 [K05175]
  GABRA2 (131824405): gamma-aminobutyric acid receptor subunit alpha-2 isoform X1 [K05175]
  GABRA6 (131831866): gamma-aminobutyric acid receptor subunit alpha-6 isoform X1 [K05175]
  GABRA1 (131831867): gamma-aminobutyric acid receptor subunit alpha-1 [K05175]
  GABRA5 (131835729): gamma-aminobutyric acid receptor subunit alpha-5 [K05175]
  P2RX2 (131811673): P2X purinoceptor 2 isoform X1 [K05216]
  P2RX3 (131812735): P2X purinoceptor 3 [K05217]
  PLCB1 (131808069): 1-phosphatidylinositol 4,5-bisphosphate phosphodiesterase beta-1 isoform X1 [K05858; EC 3.1.4.11]
  PLCB4 (131808080): 1-phosphatidylinositol 4,5-bisphosphate phosphodiesterase beta-4 isoform X1 [K05858; EC 3.1.4.11]
  PLCB3 (131814631): 1-phosphatidylinositol 4,5-bisphosphate phosphodiesterase beta-3 [K05858; EC 3.1.4.11]
  PLCB2 (131836105): 1-phosphatidylinositol 4,5-bisphosphate phosphodiesterase beta-2 isoform X1 [K05858; EC 3.1.4.11]
  GNB3 (131838470): guanine nucleotide-binding protein G(I)/G(S)/G(T) subunit beta-3 [K07825]
  ADCY4 (131836404): adenylate cyclase type 4 isoform X1 [K08044; EC 4.6.1.1]
  ADCY6 (131838820): adenylate cyclase type 6 [K08046; EC 4.6.1.1]
  ADCY8 (131826395): adenylate cyclase type 8 isoform X1 [K08048; EC 4.6.1.1]
  TAS2R3 (131829858): taste receptor type 2 member 3 [K08474]
  TAS2R4 (131829859): taste receptor type 2 member 4 [K08474]
  TAS2R16 (131830209): LOW QUALITY PROTEIN: taste receptor type 2 member 16 [K08474]
  TAS2R60 (131830227): LOW QUALITY PROTEIN: taste receptor type 2 member 60 [K08474]
  131830394: taste receptor type 2 member 7-like [K08474]
  TAS2R5 (131830448): taste receptor type 2 member 5 [K08474]
  TAS2R38 (131830453): taste receptor type 2 member 38 [K08474]
  TAS2R39 (131830462): LOW QUALITY PROTEIN: taste receptor type 2 member 39 [K08474]
  TAS2R1 (131831296): taste receptor type 2 member 1 [K08474]
  131837972: taste receptor type 2 member 42-like [K08474]
  131837973: taste receptor type 2 member 46-like [K08474]
  TAS2R10 (131838021): taste receptor type 2 member 10 [K08474]
  TAS2R7 (131838411): taste receptor type 2 member 7 [K08474]
  131839036: taste receptor type 2 member 42-like [K08474]
  131839802: LOW QUALITY PROTEIN: taste receptor type 2 member 7-like [K08474]
  TAS2R9 (131839803): taste receptor type 2 member 9 [K08474]
  TAS2R8 (131839804): LOW QUALITY PROTEIN: taste receptor type 2 member 8 [K08474]
  PDE1A (131827015): dual specificity calcium/calmodulin-dependent 3',5'-cyclic nucleotide phosphodiesterase 1A isoform X1 [K13755; EC 3.1.4.17]
  PDE1C (131829591): dual specificity calcium/calmodulin-dependent 3',5'-cyclic nucleotide phosphodiesterase 1C isoform X1 [K13755; EC 3.1.4.17]
  PDE1B (131838653): dual specificity calcium/calmodulin-dependent 3',5'-cyclic nucleotide phosphodiesterase 1B isoform X1 [K13755; EC 3.1.4.17]
  GNAT3 (131829308): guanine nucleotide-binding protein G(t) subunit alpha 3 [K19729]

The pathway described above: Taste transduction - Mustela lutreola (European mink)
KEGG pathway mlk04742
Class: Organismal Systems > Sensory system
